Pathway: Sphingolipid metabolism - Nocardia iowensis
KEGG pathway nie00600
Organism: Nocardia iowensis (Prokaryotes > Bacteria > Actinomycetota > Nocardia)
Derived from the reference map by orthology, which does not show that the pathway is active here.
Class: Metabolism > Lipid metabolism

Reactions
- N-Acylsphingosine => Sphingosine. N-Acylsphingosine + H2O <=> Fatty acid + Sphingosine (R01494, EC 3.5.1.23). Catalysed by neutral ceramidase: KV110_03970.
- Dihydroceramide => Sphinganine. Dihydroceramide + H2O <=> Fatty acid + Sphinganine (R06518, EC 3.5.1.23). Catalysed by neutral ceramidase: KV110_03970.
- Phytoceramide => Phytosphingosine. Phytoceramide + H2O <=> Fatty acid + Phytosphingosine (R06528, EC 3.5.1.23). Catalysed by neutral ceramidase: KV110_03970.
- Digalactosylceramide => Galactosylceramide. Digalactosylceramide + H2O <=> Galactosylceramide + D-Galactose (R04019, EC 3.2.1.22). Catalysed by alpha-galactosidase: KV110_16375.
- Gangliotriaosylceramide-II3 sulfate => Lactosylceramide sulfate. Gangliotriaosylceramide-II3 sulfate + H2O <=> Lactosylceramide sulfate + N-Acetyl-D-galactosamine (R12963, EC 3.2.1.52). Catalysed by hexosaminidase: KV110_13800, KV110_25145.
- Globoside => alpha-D-Galactosyl-(1->4)-beta-D-galactosyl-(1->4)-beta-D-glucosyl-(1<->1)-ceramide. alpha-D-Galactosyl-(1->4)-beta-D-galactosyl-(1->4)-beta-D-glucosyl-(1<->1)-ceramide + N-Acetyl-D-galactosamine <=> Globoside + H2O (R04184, EC 3.2.1.52). Catalysed by hexosaminidase: KV110_13800, KV110_25145.
- alpha-D-Galactosyl-(1->4)-beta-D-galactosyl-(1->4)-beta-D-glucosyl-(1<->1)-ceramide => Lactosylceramide. alpha-D-Galactosyl-(1->4)-beta-D-galactosyl-(1->4)-beta-D-glucosyl-(1<->1)-ceramide + H2O <=> D-Galactose + Lactosylceramide (R03618, EC 3.2.1.22). Catalysed by alpha-galactosidase: KV110_16375.
- N-Acetyl-D-galactosaminyl-(N-acetylneuraminyl)-D-galactosyl-D-glucosylceramide => GM3. N-Acetyl-D-galactosaminyl-(N-acetylneuraminyl)-D-galactosyl-D-glucosylceramide + H2O <=> GM3 + N-Acetyl-D-galactosamine (R04586, EC 3.2.1.52). Catalysed by hexosaminidase: KV110_13800, KV110_25145.
- GA2 => Lactosylceramide. GA2 + H2O <=> Lactosylceramide + N-Acetyl-D-galactosamine (R03492, EC 3.2.1.52). Catalysed by hexosaminidase: KV110_13800, KV110_25145.
